Organism: Pyxidicoccus fallax. Proteins placed by automatic annotation (unreviewed entries).

Other members. Genes: lspA (HG543_22555, A0A848LIR5), lspA (HG543_22560, A0A848LIW3)

Pathway: lipoprotein biosynthesis (signal peptide cleavage) (protein modification) in Pyxidicoccus fallax.
